MapMan bin: Nucleotide metabolism > purines
Species: Tripterygium wilfordii
Database: MapMan bin assignment (PLAZA 5.0)
Identifier: 6.1
Parent bin: Nucleotide metabolism
Child terms with annotated genes: Nucleotide metabolism > purines > ribonucleotide (RN) anabolism (16); Nucleotide metabolism > purines > GMP biosynthesis (7); Nucleotide metabolism > purines > salvage pathway (11); Nucleotide metabolism > purines > phosphotransfers (14); Nucleotide metabolism > purines > catabolism (15); Nucleotide metabolism > purines > extracellular ATP (11)

Nucleotide metabolism > purines > ribonucleotide (RN) anabolism (16):
- TWI53G1422
- TWI56G1415
- TWI09G1633
- TWI74G1614
- TWI34G0807
- TWI81G0941
- TWI79G1598
- TWI53G0331
- TWI77G0702
- TWI53G0211
- TWI18G1054
- TWI79G0659
- TWI53G1626
- TWI53G1268
- TWI15G1214
- TWI75G0372

Nucleotide metabolism > purines > GMP biosynthesis (7):
TWI38G1065, TWI38G1632, TWI59G0396, TWI81G0763, TWI60G0060, TWI53G0714, TWI74G0675

Nucleotide metabolism > purines > salvage pathway (11):
TWI12G0859, TWI12G1476, TWI32G1160, TWI34G0301, TWI38G1686, TWI56G1486, TWI60G1127, TWI60G1299, TWI63G1354, TWI77G0194, TWI81G0477

Nucleotide metabolism > purines > phosphotransfers (14):
- TWI12G0332
- TWI14G0327
- TWI14G1107
- TWI15G1200
- TWI34G1792
- TWI36G0855
- TWI36G1157
- TWI38G2194
- TWI39G0434
- TWI39G0440
- TWI53G1076
- TWI53G1142
- TWI63G1673
- TWI74G1434

Nucleotide metabolism > purines > catabolism (15):
TWI56G1443 TWI12G1471 TWI34G0448 TWI59G0917 TWI12G1087 TWI74G0630 TWI77G0619 TWI60G0542 TWI09G0474 TWI38G1891 TWI56G1445 TWI63G1548 TWI38G0011 TWI63G0224 TWI38G2380

Nucleotide metabolism > purines > extracellular ATP (11):
TWI38G0407, TWI36G0441, TWI09G1345, TWI09G0813, TWI36G1069, TWI63G0829, TWI36G0788, TWI79G0436, TWI32G0416, TWI31G0078, TWI79G0306
